Chorismate biosynthesis in Acinetobacter shaoyimingii

Class: Metabolic intermediate biosynthesis. Proteins placed by automatic annotation (unreviewed entries).

Sub-pathway: chorismate from D-erythrose 4-phosphate and phosphoenolpyruvate
Step 1 of 7: 3-deoxy-7-phosphoheptulonate synthase (EC 2.5.1.54). Genes: G8E00_07065 (A0A6G8RUW2), G8E00_08150 (A0A6G8RVM2)
  D-erythrose 4-phosphate + phosphoenolpyruvate + H2O = 7-phospho-2-dehydro-3-deoxy-D-arabino-heptonate + phosphate [RHEA:14717]
Step 2 of 7: 3-dehydroquinate synthase (EC 4.2.3.4). Genes: aroB (G8E00_01595, A0A6G8RSP7)
  7-phospho-2-dehydro-3-deoxy-D-arabino-heptonate = 3-dehydroquinate + phosphate [RHEA:21968]
Step 3 of 7: 3-dehydroquinate dehydratase (EC 4.2.1.10). Genes: aroQ (G8E00_08350, A0A6G8RVJ7)
  3-dehydroquinate = 3-dehydroshikimate + H2O [RHEA:21096]
Step 4 of 7: shikimate dehydrogenase (NADP(+)) (EC 1.1.1.25). Genes: aroE (G8E00_01940, A0A6G8RSA3)
  shikimate + NADP(+) = 3-dehydroshikimate + NADPH + H(+) [RHEA:17737]
Step 5 of 7: shikimate kinase (EC 2.7.1.71). Genes: aroK (G8E00_01590, A0A6G8RS30)
  shikimate + ATP = 3-phosphoshikimate + ADP + H(+) [RHEA:13121]
Step 6 of 7: 3-phosphoshikimate 1-carboxyvinyltransferase (EC 2.5.1.19). Genes: aroA (G8E00_05700, A0A6G8RUH8)
  3-phosphoshikimate + phosphoenolpyruvate = 5-O-(1-carboxyvinyl)-3-phosphoshikimate + phosphate [RHEA:21256]
Step 7 of 7: chorismate synthase (EC 4.2.3.5). Genes: aroC (G8E00_08405, A0A6G8RVZ5)
  5-O-(1-carboxyvinyl)-3-phosphoshikimate = chorismate + phosphate [RHEA:21020]
